Quorum sensing - Brucella microti
KEGG pathway bmr02024
Organism: Brucella microti (Prokaryotes > Bacteria > Alphaproteobacteria > Brucella)
The steps and any description are KEGG's general ones. This genome's genes are matched to them by orthology.
Class: Cellular Processes > Cellular community - prokaryotes

Interactions and regulation (reference wiring, genes placed by orthology)
- Key: -> activation, -| inhibition, => induced expression, =| repressed expression, --- binding, -+- dissociation, ..> indirect effect, -/- lost interaction, ... state change.
- Succinate semialdehyde -| BMI_I1661 [blcR]

Genes
- hfq (BMI_I1123): RNA-binding protein Hfq [K03666]
- dhs (BMI_I1015): phospho-2-dehydro-3-deoxyheptonate aldolase [K01626; EC 2.5.1.54]
- BMI_I1384: phenazine biosynthesis protein, PhzF family [K06998; EC 5.3.3.17]
- gadB (BMI_II334): glutamate decarboxylase beta [K01580; EC 4.1.1.15]
- gadC (BMI_II335): glutamate/gamma-aminobutyrate antiporter [K20265]
- BMI_II363: trbJ protein [K20266]
- trbL (BMI_II361): P-type conjugative transfer protein TrbL [K07344]
- BMI_II115: ABC transporter, periplasmic substrate-binding protein [K02055]
- BMI_II321: spermidine/putrescine ABC transporter, periplasmic spermidine/putrescine-binding protein, putative [K02055]
- BMI_II804: ABC transporter, periplasmic substrate-binding protein [K02055]
- BMI_II113: spermidine/putrescine ABC transporter, permease protein, putative [K02053]
- BMI_II324: spermidine/putrescine ABC transporter, permease protein [K02053]
- BMI_II801: ABC transporter, permease protein [K02053]
- BMI_II114: spermidine/putrescine ABC transporter, permease protein [K02054]
- BMI_II802: ABC transporter, permease protein [K02054]
- BMI_II112: spermidine/putrescine ABC transporter, ATP-binding protein [K02052]
- BMI_II322: spermidine/putrescine ABC transporter, ATP-binding protein, putative [K02052]
- BMI_II803: ABC transporter, ATP-binding protein [K02052]
- BMI_I1306: branched-chain amino acid ABC transporter, periplasmic amino acid-binding protein, putative [K01999]
- BMI_I14: branched-chain amino acid ABC transporter, perisplasmic amino acid-binding protein, putative [K01999]
- BMI_I1800: branched-chain amino acid ABC transporter, periplasmic amino acid-binding protein, putative [K01999]
- BMI_I1803: branched-chain amino acid ABC transporter, periplasmic amino acid-binding protein, putative [K01999]
- BMI_II1179: branched-chain amino acid ABC transporter, periplasmic amino acid-binding protein, putative [K01999]
- BMI_II1199: branched-chain amino acid ABC transporter, periplasmic amino acid-binding protein, putative [K01999]
- BMI_II24: branched chain amino acid ABC transporter, periplasmic amino acid-binding protein, putative [K01999]
- BMI_II389: branched-chain amino acid ABC transporter, periplasmic amino acid-binding protein [K01999]
- BMI_II397: branched-chain amino acid ABC transporter, periplasmic amino acid-binding protein [K01999]
- BMI_II947: branched-chain amino acid ABC transporter, periplasmic amino acid-binding protein, putative [K01999]
- BMI_I1808: high-affinity branched-chain amino acid ABC transporter, permease protein [K01997]
- BMI_II1180: branched-chain amino acid ABC transporter, permease protein [K01997]
- BMI_II1200: branched-chain amino acid ABC transporter, permease protein [K01997]
- BMI_II25: branched-chain amino acid ABC transporter, permease protein [K01997]
- BMI_II390: branched-chain amino acid ABC transporter, permease protein [K01997]
- BMI_II646: branched-chain amino acid ABC transporter, permease protein [K01997]
- BMI_II950: branched-chain amino acid ABC transporter, permease protein [K01997]
- BMI_I1807: branched-chain amino acid ABC transporter, permease protein [K01998]
- BMI_II1181: branched chain amino acid ABC transporter, ATP-binding/permease protein [K01995]
- BMI_II1201: high-affinity branched-chain amino acid transport system permease protein [K01998]
- BMI_II26: branched-chain amino acid ABC transporter, permease protein [K01998]
- BMI_II391: branched-chain amino acid ABC transporter, permease/ATP-binding [K01995]
- BMI_II647: branched-chain amino acid ABC transporter, permease protein [K01998]
- BMI_II951: branched-chain amino acid ABC transporter, permease protein [K01998]
- BMI_I1806: branched-chain amino acid ABC transporter, ATP-binding protein [K01995]
- BMI_II1202: branched-chain amino acid ABC transporter, ATP-binding protein [K01995]
- BMI_II27: branched-chain amino acid ABC transporter, ATP-binding protein [K01995]
- BMI_II648: branched-chain amino acid ABC transporter, ATP-binding protein [K01995]
- BMI_II948: branched-chain amino acid ABC transporter, ATP-binding protein [K01995]
- BMI_I1805: branched-chain amino acid ABC transporter, ATP-binding component [K01996]
- BMI_II1182: branched-chain amino acid ABC transporter, ATP-binding protein [K01996]
- BMI_II1203: branched-chain amino acid ABC transporter, ATP-binding protein [K01996]
- BMI_II28: branched-chain amino acid ABC transporter, ATP-binding protein [K01996]
- BMI_II392: branched-chain amino acid ABC transporter, ATP-binding protein [K01996]
- BMI_II649: branched-chain amino acid ABC transporter, ATP-binding protein [K01996]
- BMI_II949: branched-chain amino acid ABC transporter, ATP-binding protein [K01996]
- BMI_I1661: transcriptional regulator, IclR family [K20539]
- fadD (BMI_I295): acyl-CoA synthase [K01897; EC 6.2.1.3]
- BMI_II1131: transcriptional regulator, Fur family [K09823]
- ribD (BMI_I764): riboflavin biosynthesis protein RibD [K11752; EC 3.5.4.26, 1.1.1.193]
- BMI_II531: oligopeptide ABC transporter, periplasmic oligopeptide-binding protein [K15580]
- BMI_II532: oligopeptide ABC transporter, periplasmic oligopeptide-binding protein [K15580]
- BMI_II530: oligopeptide ABC transporter, permease protein [K15581]
- BMI_II529: oligopeptide ABC transporter, permease protein [K15582]
- BMI_II528: oligopeptide ABC transporter, ATP-binding protein [K10823, K15583]
- BMI_II1005: ABC transporter, periplasmic substrate-binding protein [K02035]
- BMI_II1085: ABC transporter, periplasmic substrate-binding protein, putative [K02035]
- BMI_II1091: peptide ABC transporter, periplasmic peptide-binding protein [K02035]
- BMI_II1098: oligopeptide ABC transporter, periplasmic oligopeptide-binding protein, putative [K02035]
- BMI_II406: peptide ABC transporter, periplasmic peptide-binding protein [K02035]
- BMI_II570: peptide ABC transporter, periplasmic peptide-binding protein [K02035]
- BMI_II780: peptide ABC transporter, periplasmic peptide-binding protein, putative [K02035]
- BMI_II1004: peptide ABC transporter, permease protein [K02033]
- BMI_II1082: peptide ABC transporter, permease protein [K02033]
- BMI_II1093: peptide ABC transporter, permease protein [K02033]
- BMI_II1099: peptide ABC transporter, permease protein [K02033]
- BMI_II405: peptide ABC transporter, permease protein [K02033]
- BMI_II779: peptide ABC transporter, permease protein [K02033]
- BMI_II1003: peptide ABC transporter, permease protein [K02034]
- BMI_II1081: peptide ABC transporter, permease protein [K02034]
- BMI_II1094: peptide ABC transporter, permease protein [K02034]
- BMI_II1100: peptide ABC transporter, permease protein, putative [K02034]
- BMI_II404: peptide ABC transporter, permease protein [K02034]
- BMI_II778: peptide ABC transporter, permease protein [K02034]
- BMI_II1002: peptide ABC transporter, ATP-binding protein [K02031]
- BMI_II1080: peptide ABC transporter, ATP-binding protein [K02031]
- BMI_II1095: peptide ABC transporter, ATP-binding protein [K02031]
- BMI_II1101: oligopeptide ABC transporter ATP-binding protein [K02031]
- BMI_II402: peptide ABC transporter, ATP-binding protein [K02031]
- oppD (BMI_II777): oligopeptide ABC transporter ATB-binding protein [K02031]
- BMI_II1001: peptide ABC transporter, ATP-binding protein [K02032]
- BMI_II1079: peptide ABC transporter, ATP-binding protein [K02032]
- dppF (BMI_II1096): dipeptide transport ATP-binding protein dppF [K02032]
- BMI_II1102: oligopeptide ABC transporter, ATP-binding protein, putative [K02032]
- BMI_II401: peptide ABC transporter, ATP-binding protein [K02032]
- oppF (BMI_II776): oligopeptide ABC transporter ATP-binding protein OppF [K02032]
- BMI_II1017: putative inner membrane protein translocase component YidC [K03217]
- BMI_I1336: protein-export membrane protein, SecD/SecF family [K12257]
- BMI_I889: protein-export membrane protein, SecD/SecF family [K12257]
- secE (BMI_I1259): translocase [K03073]
- BMI_I1149: protein-export membrane protein [K03075]
- secY (BMI_I1224): preprotein translocase SecY [K03076]
- BMI_I888: preprotein translocase, YajC subunit [K03210]
- secA (BMI_I1967): translocase [K03070; EC 7.4.2.8]
- ftsY (BMI_I1956): signal recognition particle-docking protein FtsY [K03110]
- secB (BMI_I2094): export protein SecB [K03071]
- ffh (BMI_I1842): signal recognition particle protein [K03106; EC 3.6.5.4]
